Synthesis of DNA

Organism: Zea mays
Source: Plant Reactome R-ZMA-9675868; GO: DNA replication (GO:0006260)

Inferred computationally, by protein orthology, from the curated rice pathway; names of forms and residue numbers follow that pathway's proteins.

Parent pathway: S phase
Contains the pathways:
- DNA replication Initiation (followed by: DNA strand Elongation)
- DNA strand Elongation (followed by: Maturation)
- Maturation

Members (sub-pathways included) (41): FEN1, LOC100191506, LOC100191752, LOC100193079, LOC100193296, LOC100193357, LOC100194009, LOC100194011, LOC100216703, LOC100216891, LOC100273978, LOC100279753, LOC100279971, LOC100280623, LOC100280690, LOC100280879, LOC100281587, LOC100282197, LOC100282678, LOC100283372, LOC100285013, LOC100285950, LOC100304310, LOC100382167, LOC100383027, LOC100383139, LOC100383890, LOC100384853, LOC100501077, LOC103625817, LOC103648088, LOC103648427, LOC103654581, LOC542206, MCM7, PCNA, ROA2, Zm00001d007227, Zm00001d035666, Zm00001d044661, ZmPCNA2